Viral life cycle - HIV-1 - Papilio polytes (common Mormon)
KEGG pathway ppot03250
Organism: Papilio polytes (common Mormon) (Eukaryotes > Animals > Insects > Lepidoptera)
Genes are placed on KEGG's reference pathway by orthology. The organism may not use every step.
Class: Genetic Information Processing > Information processing in viruses

Interactions and regulation (reference wiring, genes placed by orthology)
- Key: -> activation, -| inhibition, => induced expression, =| repressed expression, --- binding, -+- dissociation, ..> indirect effect, -/- lost interaction, ... state change.
- Hrs --- TSG101
- Tnpo-SR --- Cpsf6
- Cpsf6 --- Tnpo-SR
- Ran --- emb
- Cdk9 phosphorylates Nelf-A group (Nelf-A, NELF-B, TH1, Nelf-E) and spt4/Spt5

Genes
- BicD (106102400): myosin-7B isoform X1 [K18739]
- 106101905: neurofilament heavy polypeptide-like isoform X1 [K25057]
- Snr1 (106108262): SWI/SNF-related matrix-associated actin-dependent regulator of chromatin subfamily B member 1-A [K11648]
- Cpsf6 (106105357): cleavage and polyadenylation specificity factor subunit CG7185 [K14398]
- Tnpo-SR (106111473): importin-13 [K15436]
- 106111113: E3 SUMO-protein ligase RanBP2-like [K12172; EC 2.3.2.-]
- Gcn5 (106105349): histone acetyltransferase KAT2A [K06062; EC 2.3.1.48]
- Cdk9 (106107539): cyclin-dependent kinase 9 [K02211; EC 2.7.11.22, 2.7.11.23]
- Su(Tpl) (106104839): RNA polymerase II elongation factor ELL [K15183]
- ear (106110326): protein ENL [K15187]
- Nelf-A (106102930): negative elongation factor A [K15179]
- NELF-B (106102158): negative elongation factor B [K15180]
- TH1 (106100661): negative elongation factor D [K15181]
- Nelf-E (106099536): negative elongation factor E [K15182]
- spt4 (106107569): transcription elongation factor SPT4-A [K15171]
- Spt5 (106101267): transcription elongation factor SPT5 [K15172]
- emb (106106627): exportin-1 [K14290]
- Ran (106109298): GTP-binding nuclear protein Ran [K07936]
- Fur1 (106110216): furin-like protease 1, isoform 1-CRR [K01349; EC 3.4.21.75]
- 106111512: furin-like protease 2 [K01349; EC 3.4.21.75]
- Hrs (106106836): hepatocyte growth factor-regulated tyrosine kinase substrate [K12182]
- TSG101 (106102453): tumor susceptibility gene 101 protein [K12183]
- Vps20 (106106994): charged multivesicular body protein 6-A [K12195]
- shrb (106110029): charged multivesicular body protein 4b [K12194]
- Vps4 (106106273): vacuolar protein sorting-associated protein 4A [K12196]
